# Central carbon metabolism in cancer - Odobenus rosmarus divergens (Pacific walrus)
KEGG pathway oro05230
Organism: Odobenus rosmarus divergens (Pacific walrus) (Eukaryotes > Animals > Mammals > Carnivora)
The steps and any description are KEGG's general ones. This genome's genes are matched to them by orthology.
Class: Human Diseases > Cancer: overview

Malignant transformation of cells requires specific adaptations of cellular metabolism to support growth and survival. In the early twentieth century, Otto Warburg established that there are fundamental differences in the central metabolic pathways operating in malignant tissue. He showed that cancer cells consume a large amount of glucose, maintain high rate of glycolysis and convert a majority of glucose into lactic acid even under normal oxygen concentrations (Warburg's Effects). More recently, it has been recognized that the 'Warburg effect' encompasses a similarly increased utilization of glutamine. From the intermediate molecules provided by enhanced glycolysis and glutaminolysis, cancer cells synthesize most of the macromolecules required for the duplication of their biomass and genome. These cancer-specific alterations represent a major consequence of genetic mutations and the ensuing changes of signalling pathways in cancer cells. Three transcription factors, c-MYC, HIF-1 and p53, are key regulators and coordinate regulation of cancer metabolism in different ways, and many other oncogenes and tumor suppressor genes cluster along the signaling pathways that regulate c-MYC, HIF-1 and p53.

## Interactions and regulation (reference wiring, genes placed by orthology)
TP53 indirectly activates SCO2.
SIRT6 inhibits MYC and HIF1A.
KIT group (KIT, MET, RET, EGFR, ERBB2, NTRK1, NTRK3, PDGFRA, PDGFRB, FGFR1, FGFR2, FGFR3, FLT3) indirectly activates HRAS group (HRAS, KRAS, NRAS, 101367134 [HRAS]).
HRAS group activates RAF1.
RAF1 activates MAP2K1/MAP2K2 by phosphorylation.
MAP2K1/MAP2K2 activates MAPK1/MAPK3 by phosphorylation.
MAPK1/MAPK3 activates MYC by phosphorylation.
MYC induces expression of GLS2/GLS, SLC1A5, SLC2A2, SLC2A1, HK1 group (HK1, HKDC1, HK3, HK2), PGAM1/PGAM2, PKM and LDHB group (LDHB, LDHAL6A, LDHC, 101362748 [LDH], 101363101 [LDH], 101364543 [LDH], 101364991 [LDH], 101367475 [LDH], 101372299 [LDH], 101373853 [LDH], 101375376 [LDH], 101375731 [LDH], 101376002 [LDH], 101376828 [LDH], 101380076 [LDH]).
TP53 has lost its interaction with SCO2.
TP53 has lost its interaction with G6PD and SLC2A1/SLC2A2.
SIRT6 has lost its interaction with MYC and HIF1A.
HIF1A induces expression of SLC2A1, HK1 group, PGAM1/PGAM2, LDHB group, PKM, PFKM/PFKP/PFKL and PDK1.
EGFR indirectly activates PIK3CA group (PIK3CA, PIK3CB, PIK3CD, PIK3R1, PIK3R2, PIK3R3).
PIK3CA group indirectly activates AKT2/AKT3/AKT1.
AKT2/AKT3/AKT1 indirectly activates MTOR.
MTOR indirectly activates HIF1A and SLC7A5.
ERBB2 indirectly activates PIK3CA group.
MET indirectly activates PIK3CA group.
TP53 has lost its interaction with TIGAR and PTEN.
PDK1 inhibits PDHA2/PDHA1/PDHB.

## Genes
101362748: L-lactate dehydrogenase A-like 6B isoform X2 [K00016; EC 1.1.1.27]
101363101: L-lactate dehydrogenase A chain-like isoform X1 [K00016; EC 1.1.1.27]
101364543: L-lactate dehydrogenase B chain-like isoform X1 [K00016; EC 1.1.1.27]
101364991: L-lactate dehydrogenase A chain-like isoform X1 [K00016; EC 1.1.1.27]
101367475: L-lactate dehydrogenase B chain-like isoform X1 [K00016; EC 1.1.1.27]
LDHB (101368261): L-lactate dehydrogenase B chain [K00016; EC 1.1.1.27]
101372299: L-lactate dehydrogenase B chain-like [K00016; EC 1.1.1.27]
101373853: L-lactate dehydrogenase A chain-like isoform X1 [K00016; EC 1.1.1.27]
LDHAL6A (101374762): LOW QUALITY PROTEIN: L-lactate dehydrogenase A-like 6A [K00016; EC 1.1.1.27]
LDHC (101375050): L-lactate dehydrogenase C chain isoform X1 [K00016; EC 1.1.1.27]
101375376: L-lactate dehydrogenase B chain-like [K00016; EC 1.1.1.27]
101375731: L-lactate dehydrogenase A chain isoform X1 [K00016; EC 1.1.1.27]
101376002: L-lactate dehydrogenase A chain-like isoform X1 [K00016; EC 1.1.1.27]
101376828: L-lactate dehydrogenase A chain-like isoform X1 [K00016; EC 1.1.1.27]
101380076: L-lactate dehydrogenase A chain-like isoform X1 [K00016; EC 1.1.1.27]
IDH2 (101375922): isocitrate dehydrogenase [NADP], mitochondrial isoform X1 [K00031; EC 1.1.1.42]
IDH1 (101378362): isocitrate dehydrogenase [NADP] cytoplasmic [K00031; EC 1.1.1.42]
G6PD (101384675): glucose-6-phosphate 1-dehydrogenase isoform X2 [K00036; EC 1.1.1.49, 1.1.1.363]
PDHA2 (101372425): pyruvate dehydrogenase E1 component subunit alpha, testis-specific form, mitochondrial isoform X1 [K00161; EC 1.2.4.1]
PDHA1 (101384711): pyruvate dehydrogenase E1 component subunit alpha, somatic form, mitochondrial isoform X1 [K00161; EC 1.2.4.1]
PDHB (101385341): pyruvate dehydrogenase E1 component subunit beta, mitochondrial isoform X1 [K00162; EC 1.2.4.1]
HK1 (101373969): hexokinase-1 isoform X2 [K00844; EC 2.7.1.1]
HKDC1 (101374267): putative hexokinase HKDC1 [K00844; EC 2.7.1.1]
HK3 (101383196): hexokinase-3 [K00844; EC 2.7.1.1]
HK2 (101384043): hexokinase-2 [K00844; EC 2.7.1.1]
PFKM (101369284): ATP-dependent 6-phosphofructokinase, muscle type isoform X1 [K00850; EC 2.7.1.11]
PFKP (101373850): ATP-dependent 6-phosphofructokinase, platelet type [K00850; EC 2.7.1.11]
PFKL (101387008): ATP-dependent 6-phosphofructokinase, liver type [K00850; EC 2.7.1.11]
PKM (101382111): pyruvate kinase PKM isoform X2 [K00873; EC 2.7.1.40]
PIK3CA (101370689): phosphatidylinositol 4,5-bisphosphate 3-kinase catalytic subunit alpha isoform [K00922; EC 2.7.1.153]
PIK3CB (101385241): phosphatidylinositol 4,5-bisphosphate 3-kinase catalytic subunit beta isoform isoform X1 [K00922; EC 2.7.1.153]
PIK3CD (101385267): phosphatidylinositol 4,5-bisphosphate 3-kinase catalytic subunit delta isoform [K00922; EC 2.7.1.153]
PTEN (101367385): phosphatidylinositol 3,4,5-trisphosphate 3-phosphatase and dual-specificity protein phosphatase PTEN [K01110; EC 3.1.3.16, 3.1.3.48, 3.1.3.67]
GLS2 (101370122): glutaminase liver isoform, mitochondrial isoform X1 [K01425; EC 3.5.1.2]
GLS (101378308): glutaminase kidney isoform, mitochondrial isoform X1 [K01425; EC 3.5.1.2]
PGAM1 (101364821): phosphoglycerate mutase 1 [K01834; EC 5.4.2.11]
PGAM2 (101382093): phosphoglycerate mutase 2 isoform X1 [K01834; EC 5.4.2.11]
PIK3R1 (101370100): phosphatidylinositol 3-kinase regulatory subunit alpha isoform X1 [K02649]
PIK3R2 (101371800): phosphatidylinositol 3-kinase regulatory subunit beta [K02649]
PIK3R3 (101374787): phosphatidylinositol 3-kinase regulatory subunit gamma [K02649]
101367134: GTPase HRas-like [K02833]
HRAS (101372786): GTPase HRas isoform X1 [K02833]
NTRK1 (101374117): high affinity nerve growth factor receptor isoform X1 [K03176; EC 2.7.10.1]
EGFR (101386858): epidermal growth factor receptor isoform X2 [K04361; EC 2.7.10.1]
FGFR1 (101364849): fibroblast growth factor receptor 1 [K04362; EC 2.7.10.1]
PDGFRA (101372359): platelet-derived growth factor receptor alpha [K04363; EC 2.7.10.1]
RAF1 (101372149): RAF proto-oncogene serine/threonine-protein kinase isoform X2 [K04366; EC 2.7.11.1]
MAP2K1 (101365373): dual specificity mitogen-activated protein kinase kinase 1 isoform X1 [K04368; EC 2.7.12.2]
MAP2K2 (101376586): dual specificity mitogen-activated protein kinase kinase 2 [K04369; EC 2.7.12.2]
MAPK1 (101372573): mitogen-activated protein kinase 1 isoform X1 [K04371; EC 2.7.11.24]
MAPK3 (101382213): mitogen-activated protein kinase 3 isoform X1 [K04371; EC 2.7.11.24]
MYC (101369253): myc proto-oncogene protein [K04377]
TP53 (101362427): cellular tumor antigen p53 [K04451]
AKT2 (101374757): RAC-beta serine/threonine-protein kinase isoform X1 [K04456; EC 2.7.11.1]
AKT3 (101382320): RAC-gamma serine/threonine-protein kinase isoform X1 [K04456; EC 2.7.11.1]
AKT1 (101383166): RAC-alpha serine/threonine-protein kinase isoform X1 [K04456; EC 2.7.11.1]
ERBB2 (101364161): receptor tyrosine-protein kinase erbB-2 isoform X1 [K05083; EC 2.7.10.1]
PDGFRB (101374793): platelet-derived growth factor receptor beta isoform X1 [K05089; EC 2.7.10.1]
KIT (101372059): mast/stem cell growth factor receptor Kit isoform X7 [K05091; EC 2.7.10.1]
FLT3 (101382975): receptor-type tyrosine-protein kinase FLT3 [K05092; EC 2.7.10.1]
FGFR2 (101381278): fibroblast growth factor receptor 2 isoform X2 [K05093; EC 2.7.10.1]
FGFR3 (101381434): fibroblast growth factor receptor 3 isoform X1 [K05094; EC 2.7.10.1]
MET (101365730): hepatocyte growth factor receptor [K05099; EC 2.7.10.1]
NTRK3 (101382416): NT-3 growth factor receptor isoform X1 [K05101; EC 2.7.10.1]
RET (101372117): proto-oncogene tyrosine-protein kinase receptor Ret [K05126; EC 2.7.10.1]
SLC1A5 (101369618): solute carrier family 1 (neutral amino acid transporter), member 5 [K05616]
MTOR (101363844): LOW QUALITY PROTEIN: serine/threonine-protein kinase mTOR [K07203; EC 2.7.11.1]
SLC2A1 (101365014): solute carrier family 2, facilitated glucose transporter member 1 [K07299]
SLC2A2 (101367009): solute carrier family 2, facilitated glucose transporter member 2 isoform X1 [K07593]
KRAS (101370458): GTPase KRas isoform X2 [K07827]
NRAS (101363525): GTPase NRas [K07828]
SLC16A3 (101371498): MFS transporter, MCT family, solute carrier family 16 (monocarboxylic acid transporters), member 3 [K08180]
HIF1A (101374637): hypoxia-inducible factor 1-alpha isoform X1 [K08268]
SIRT3 (101370518): NAD-dependent protein deacetylase sirtuin-3, mitochondrial [K11413; EC 2.3.1.286]
SIRT6 (101376010): NAD-dependent protein deacetylase sirtuin-6 [K11416; EC 2.3.1.286]
PDK1 (101383119): pyruvate dehydrogenase (acetyl-transferring) kinase isozyme 1, mitochondrial [K12077; EC 2.7.11.2]
GCK (101383256): glucokinase [K12407; EC 2.7.1.2]
SLC7A5 (101363456): solute carrier family 7 (L-type amino acid transporter), member 5 [K13780]
TIGAR (101363491): fructose-2,6-bisphosphatase TIGAR [K14634; EC 3.1.3.46]
SCO2 (101379659): protein SCO2 [K23755]
